Organism: Amblyomma maculatum. Proteins placed by automatic annotation (unreviewed entries).

Sub-pathway: protein N(6)-(lipoyl)lysine from octanoyl-[acyl-carrier-protein]
Step 1 of 2: lipoyl(octanoyl) transferase (EC 2.3.1.181). Genes: G3MPM9
  octanoyl-[ACP] + L-lysyl-[protein] = N(6)-octanoyl-L-lysyl-[protein] + holo-[ACP] + H(+) [RHEA:17665]

Pathway: protein lipoylation via endogenous pathway (protein modification) in Amblyomma maculatum.
